Organism: Desulfosarcina ovata subsp. ovata. Proteins placed by automatic annotation (unreviewed entries).

Sub-pathway: 1,4-dihydroxy-2-naphthoate from chorismate
Step 6 of 7: 1,4-dihydroxy-2-naphthoyl-CoA synthase (EC 4.1.3.36). Genes: menB (DSCOOX_55240, A0A5K8AL89)
  2-succinylbenzoyl-CoA + H(+) = 1,4-dihydroxy-2-naphthoyl-CoA + H2O [RHEA:26562]

Pathway: 1,4-dihydroxy-2-naphthoate biosynthesis (quinol/quinone metabolism) in Desulfosarcina ovata subsp. ovata.
